L-tryptophan degradation via kynurenine pathway in Aeromicrobium chenweiae

Class: Amino-acid degradation. Proteins placed by automatic annotation (unreviewed entries).

Sub-pathway: L-kynurenine from L-tryptophan
Step 1 of 2: tryptophan 2,3-dioxygenase (EC 1.13.11.11). Genes: kynA (C3E78_03270, A0A2S0WJ03)
  L-tryptophan + O2 = N-formyl-L-kynurenine [RHEA:24536]
